superpathay of heme b biosynthesis from glutamate

Organism: Corchorus capsularis
Source: CcapsularisCyc enzyme list, placed on PMN pathways by enzyme name (computationally predicted pathway/genome database)

Reaction steps:
[tetrapyrrole biosynthesis I (from glutamate)]
1. a tRNAglu + L-glutamate + ATP => an L-glutamyl-[tRNAGlu] + diphosphate + AMP (EC 6.1.1.17; GLURS-RXN)
   no enzyme is linked to this step in the database
2. an L-glutamyl-[tRNAGlu] + NADPH + H+ => (S)-4-amino-5-oxopentanoate + NADP+ + a tRNAglu (EC 1.2.1.70; GLUTRNAREDUCT-RXN)
   enzyme: glutamyl-tRNA reductase, encoded by CCACVL1_14837, CCACVL1_30207
3. (S)-4-amino-5-oxopentanoate => 5-aminolevulinate (EC 5.4.3.8; GSAAMINOTRANS-RXN)
   enzyme: glutamate-1-semialdehyde aminotransferase, encoded by CCACVL1_03819
4. 2 5-aminolevulinate => H+ + 2 H2O + porphobilinogen (EC 4.2.1.24; PORPHOBILSYNTH-RXN)
   enzyme: porphobilinogen synthase, encoded by CCACVL1_23742
5. 4 porphobilinogen + H2O => preuroporphyrinogen + 4 ammonium (EC 2.5.1.61; OHMETHYLBILANESYN-RXN)
   enzyme: hydroxymethylbilane synthase, encoded by CCACVL1_27520
6. preuroporphyrinogen => uroporphyrinogen-III + H2O (EC 4.2.1.75; UROGENIIISYN-RXN)
   enzyme: uroporphyrinogen-III synthase, encoded by CCACVL1_13958
[heme b biosynthesis I (aerobic)]
7. uroporphyrinogen-III + 4 H+ => coproporphyrinogen III + 4 CO2 (EC 4.1.1.37; UROGENDECARBOX-RXN)
   enzyme: uroporphyrinogen decarboxylase, encoded by CCACVL1_16474, CCACVL1_16010
8. coproporphyrinogen III + dioxygen + 2 H+ => protoporphyrinogen IX + 2 CO2 + 2 H2O (EC 1.3.3.3; RXN0-1461)
   enzyme: coproporphyrinogen III oxidase, encoded by CCACVL1_04683
9. protoporphyrinogen IX + 3 dioxygen => protoporphyrin IX + 3 hydrogen peroxide (EC 1.3.3.4; PROTOPORGENOXI-RXN)
   enzyme: protoporphyrinogen oxidase, encoded by CCACVL1_22019
10. protoporphyrin IX + Fe2+ => protoheme + 2 H+ (EC 4.98.1.1; PROTOHEMEFERROCHELAT-RXN; location: periplasm (sensu Gram-negative Bacteria), cytosol)
   enzyme: ferrochelatase, encoded by CCACVL1_27299, CCACVL1_01612

Genes (12): CCACVL1_14837, CCACVL1_30207, CCACVL1_03819, CCACVL1_23742, CCACVL1_27520, CCACVL1_13958, CCACVL1_16474, CCACVL1_16010, CCACVL1_04683, CCACVL1_22019, CCACVL1_27299, CCACVL1_01612

Identifier: PWY-5918
Pathway class: Heme b Biosynthesis
Sub-pathways: heme b biosynthesis I (aerobic); tetrapyrrole biosynthesis I (from glutamate)
Linked pathways: L-glutamate -> L-glutamate Biosynthesis
Evidence in the reference record: computational

Summary (from the reference record of this pathway):
Heme (protoheme, heme b) is an iron-containing prosthetic group found in many essential proteins including cytochromes and heme-containing globins. In addition to its role in oxidative metabolism, heme also functions as a regulatory molecule in transcription, translation, protein targeting, protein stability, and cellular differentiation. Heme is a porphyrin member of the cyclic tetrapyrroles. Even though it is biosynthesized as protoheme, different derivatives of protoheme can be formed that differ in modifications to the porphyrin ring, including how it is bound to the protein, such as heme o, heme a, heme c, and heme d. The protoheme biosynthetic pathway shown here is found in some bacteria (including Escherichia coli), archaea, and plants. In these organisms the tetrapyrrole biosynthesis pathway starts with glutamate (see above and tetrapyrrole biosynthesis I (from glutamate)). In many other organisms, including animals, fungi, apicomplexan protozoa (such as the malaria parasite Plasmodium falciparum [PMID 15144063]), and members of the α-proteobacteria, the tetrapyrrole biosynthesis pathway starts with glycine and succinyl-CoA. Both the glycine and glutamate pathways are present in the chloroplast-containing Euglena gracilis (reviewed in [PMID 13680202, 15576047, 12051904, 16093570]).
